Arginine biosynthesis in Flaviflexus salsibiostraticola KCTC 33148

Genome GCF_003952265.1 (Actinomycetota); 11 of 12 orthologous groups present.

- ArgA, N-acetylglutamate synthase (COG1246; EC 2.3.1.1): EJO69_RS04805 (WP_126039806.1, 156 aa), EJO69_RS06385 (WP_126040324.1, 171 aa), EJO69_RS06990 (WP_126040522.1, 246 aa), EJO69_RS11000 (WP_211331439.1, 177 aa), EJO69_RS11230 (WP_126041872.1, 195 aa)
  L-glutamate + acetyl-CoA = N-acetyl-L-glutamate + CoA + H(+)
- ArgJ, Glutamate N-acetyltransferase (ornithine transacetylase) (COG1364; EC 2.3.1.1;EC 2.3.1.35): EJO69_RS12270 (WP_164519858.1, 384 aa)
  L-glutamate + acetyl-CoA = N-acetyl-L-glutamate + CoA + H(+); N(2)-acetyl-L-ornithine + L-glutamate = N-acetyl-L-glutamate + L-ornithine
- ArgB, N-acetylglutamate kinase (COG0548; EC 2.7.2.8): EJO69_RS03410 (WP_126039241.1, 298 aa)
  N-acetyl-L-glutamate + ATP = N-acetyl-L-glutamyl 5-phosphate + ADP
- ArgC, N-acetyl-gamma-glutamylphosphate reductase (COG0002; EC 1.2.1.38): EJO69_RS12275 (WP_245993746.1, 344 aa)
  N-acetyl-L-glutamate 5-semialdehyde + phosphate + NADP(+) = N-acetyl-L-glutamyl 5-phosphate + NADPH + H(+)
- ArgD, Acetylornithine aminotransferase (COG4992; EC 2.6.1.11;EC 2.6.1.17): EJO69_RS03405 (WP_126039238.1, 375 aa)
  N(2)-acetyl-L-ornithine + 2-oxoglutarate = N-acetyl-L-glutamate 5-semialdehyde + L-glutamate; N-succinyl-(2S,6S)-2,6-diaminopimelate + 2-oxoglutarate = (S)-2-succinylamino-6-oxoheptanedioate + L-glutamate
- ArgE, Acetylornithine deacetylase (COG0624; EC 3.5.1.16): EJO69_RS01170 (WP_126038120.1, 451 aa), EJO69_RS01660 (WP_126038366.1, 439 aa)
  N(2)-acetyl-L-ornithine + H2O = L-ornithine + acetate
- CarA, Carbamoylphosphate synthase small subunit (COG0505; EC 6.3.5.5): EJO69_RS02340 (WP_126038706.1, 388 aa)
  hydrogencarbonate + L-glutamine + 2 ATP + H2O = carbamoyl phosphate + L-glutamate + 2 ADP + phosphate + 2 H(+)
- CarB, Carbamoylphosphate synthase large subunit (COG0458; EC 6.3.5.5): EJO69_RS02345 (WP_126038709.1, 1093 aa)
  hydrogencarbonate + L-glutamine + 2 ATP + H2O = carbamoyl phosphate + L-glutamate + 2 ADP + phosphate + 2 H(+)
- ArgF, Ornithine carbamoyltransferase (COG0078; EC 2.1.3.3): EJO69_RS10265 (WP_126041569.1, 334 aa)
  carbamoyl phosphate + L-ornithine = L-citrulline + phosphate + H(+)
- ArgG, Argininosuccinate synthase (COG0137; EC 6.3.4.5): EJO69_RS03395 (WP_126039231.1, 413 aa)
  L-citrulline + L-aspartate + ATP = 2-(N(omega)-L-arginino)succinate + AMP + diphosphate + H(+)
- ArgH, Argininosuccinate lyase (COG0165; EC 4.3.2.1): EJO69_RS03340 (WP_126039213.1, 469 aa)
  2-(N(omega)-L-arginino)succinate = fumarate + L-arginine
Not found in this genome: ArgD (COG0160)
